Organism: Rattus norvegicus (translated from human by orthology)
Evidence: text mining, prediction, high-throughput screens or automatic expansion of pathway diagrams; not curated as such by hand

Text-mined or predicted regulation:
Transcription factors without a cited paper, each regulates transcription of [this gene product]: A0A8I5ZMQ8, Egr1, Esr1, Ets1, Foxp1, Gata3, Hnf4a, Tfap2c [PAZAR, DoRothEA confidence D]; Tead2 [JASPAR, ReMap, DoRothEA confidence C]

Target: A6I359
Identifier: A6I359